Coenzyme A biosynthesis in Streptomyces calvus

Class: Cofactor biosynthesis. Proteins placed by automatic annotation (unreviewed entries).

Sub-pathway: CoA from (R)-pantothenate
Step 1 of 5: pantothenate kinase (EC 2.7.1.33). Genes: coaX (CD934_17000, A0A514JS76), coaA (CD934_18750, A0A514JT30)
  (R)-pantothenate + ATP = (R)-4'-phosphopantothenate + ADP + H(+) [RHEA:16373]
Step 3 of 5: phosphopantothenoylcysteine decarboxylase (EC 4.1.1.36); phosphopantothenate--cysteine ligase (CTP) (EC 6.3.2.5). Genes: coaBC (CD934_28380, A0A514JXP4)
  N-[(R)-4-phosphopantothenoyl]-L-cysteine + H(+) = (R)-4'-phosphopantetheine + CO2 [RHEA:16793]
  (R)-4'-phosphopantothenate + L-cysteine + CTP = N-[(R)-4-phosphopantothenoyl]-L-cysteine + CMP + diphosphate + H(+) [RHEA:19397]
Step 4 of 5: pantetheine-phosphate adenylyltransferase (EC 2.7.7.3). Genes: coaD (CD934_09145, A0A514JNB2)
  (R)-4'-phosphopantetheine + ATP + H(+) = 3'-dephospho-CoA + diphosphate [RHEA:19801]
Step 5 of 5: dephospho-CoA kinase (EC 2.7.1.24). Genes: coaE (CD934_25555, A0A514JWF6)
  3'-dephospho-CoA + ATP = ADP + CoA + H(+) [RHEA:18245]
